Lipoic acid metabolism - Kyrpidia spormannii
KEGG pathway kyr00785
Organism: Kyrpidia spormannii (Prokaryotes > Bacteria > Bacilli > Kyrpidia)
The steps and any description are KEGG's general ones. This genome's genes are matched to them by orthology.
Class: Metabolism > Metabolism of cofactors and vitamins

Pyruvate oxidation, pyruvate => acetyl-CoA (module M00307, complete in this genome)
1) Pyruvate + Thiamin diphosphate => 2-(alpha-Hydroxyethyl)thiamine diphosphate. Pyruvate + Thiamin diphosphate <=> 2-(alpha-Hydroxyethyl)thiamine diphosphate + CO2 (R00014, EC 1.2.4.1). Catalysed by pyruvate dehydrogenase E1 component subunit alpha: pdhA (CVV65_03055), pdhA (CVV65_04505), pdhA (CVV65_08525); pyruvate dehydrogenase E1 component subunit beta: CVV65_03060, CVV65_04510, CVV65_08520.
2) 2-(alpha-Hydroxyethyl)thiamine diphosphate + Enzyme N6-(lipoyl)lysine <=> [Dihydrolipoyllysine-residue acetyltransferase] S-acetyldihydrolipoyllysine + Thiamin diphosphate (R03270, EC 1.2.4.1). Catalysed by pyruvate dehydrogenase E1 component subunit alpha: pdhA; pyruvate dehydrogenase E1 component subunit beta: CVV65_03060, CVV65_04510, CVV65_08520.
3) [Dihydrolipoyllysine-residue acetyltransferase] S-acetyldihydrolipoyllysine => Acetyl-CoA + Enzyme N6-(dihydrolipoyl)lysine. Acetyl-CoA + Enzyme N6-(dihydrolipoyl)lysine <=> CoA + [Dihydrolipoyllysine-residue acetyltransferase] S-acetyldihydrolipoyllysine (R02569, EC 2.3.1.12). Catalysed by pyruvate dehydrogenase E2 component (dihydrolipoyllysine-residue acetyltransferase): CVV65_03065, CVV65_04515, CVV65_10285, CVV65_11910.
Alternative to steps 1-3: Pyruvate => Acetyl-CoA. Pyruvate + CoA + NAD+ <=> Acetyl-CoA + CO2 + NADH + H+ (R00209, EC 1.2.1.104). Catalysed by pyruvate dehydrogenase E1 component subunit alpha: pdhA; pyruvate dehydrogenase E1 component subunit beta: CVV65_03060, CVV65_04510, CVV65_08520; dihydrolipoyl dehydrogenase: lpdA (CVV65_03070); pyruvate dehydrogenase E2 component (dihydrolipoyllysine-residue acetyltransferase): CVV65_03065, CVV65_04515, CVV65_10285, CVV65_11910.
4) Enzyme N6-(dihydrolipoyl)lysine <=> Enzyme N6-(lipoyl)lysine. Enzyme N6-(dihydrolipoyl)lysine + NAD+ <=> Enzyme N6-(lipoyl)lysine + NADH + H+ (R07618, EC 1.8.1.4). Catalysed by dihydrolipoyl dehydrogenase: lpdA.

Glycine cleavage system (module M00621, complete in this genome)
1) Glycine + Lipoylprotein <=> [Protein]-S8-aminomethyldihydrolipoyllysine + CO2 (R03425, EC 1.4.4.2). Catalysed by glycine cleavage system P protein (glycine dehydrogenase) subunit 1: CVV65_04995; glycine cleavage system P protein (glycine dehydrogenase) subunit 2: CVV65_05000.
2) [Protein]-S8-aminomethyldihydrolipoyllysine + Tetrahydrofolate <=> Dihydrolipoylprotein + 5,10-Methylenetetrahydrofolate + Ammonia (R04125, EC 2.1.2.10). Catalysed by glycine cleavage system T protein (aminomethyltransferase): gcvT (CVV65_04990).
3) Dihydrolipoylprotein <=> Lipoylprotein. Dihydrolipoylprotein + NAD+ <=> Lipoylprotein + NADH + H+ (R03815, EC 1.8.1.4). Catalysed by dihydrolipoyl dehydrogenase: lpdA.
4) From the substrate of step 2: Glycine + Tetrahydrofolate => Ammonia + 5,10-Methylenetetrahydrofolate. Glycine + Tetrahydrofolate + NAD+ <=> 5,10-Methylenetetrahydrofolate + Ammonia + CO2 + NADH + H+ (R01221, EC 1.4.1.27). Catalysed by glycine cleavage system P protein (glycine dehydrogenase) subunit 1: CVV65_04995; glycine cleavage system P protein (glycine dehydrogenase) subunit 2: CVV65_05000; dihydrolipoyl dehydrogenase: lpdA; glycine cleavage system T protein (aminomethyltransferase): gcvT; glycine cleavage system H protein: gcvH (CVV65_07685), gcvH (CVV65_12415), CVV65_12455, CVV65_12460.

Lipoic acid biosynthesis, animals and bacteria, octanoyl-ACP => dihydrolipoyl-H => dihydrolipoyl-E2 (module M00883, complete in this genome)
1) Octanoyl-[acp] => [Glycine cleavage system H]-N6-octanoyl-L-lysine. Octanoyl-[acp] + Glycine cleavage system H <=> [Glycine cleavage system H]-N6-octanoyl-L-lysine + Acyl-carrier protein (R12428, EC 2.3.1.181). Catalysed by lipoyl(octanoyl) transferase: CVV65_07690.
2) [Glycine cleavage system H]-N6-octanoyl-L-lysine => Dihydrolipoylprotein. [Glycine cleavage system H]-N6-octanoyl-L-lysine + [Fe-S] cluster scaffold protein carrying a [4Fe-4S]2+ cluster + 2 S-Adenosyl-L-methionine + 2 Reduced [2Fe-2S] ferredoxin + 8 H+ <=> Dihydrolipoylprotein + [Fe-S] cluster scaffold protein + 2 Hydrogen sulfide + 4 Fe2+ + 2 L-Methionine + 2 5'-Deoxyadenosine + 2 Oxidized [2Fe-2S] ferredoxin (R12424, EC 2.8.1.8). Catalysed by lipoyl synthase: lipA (CVV65_09715).
3) Dihydrolipoylprotein => Enzyme N6-(dihydrolipoyl)lysine. Dihydrolipoylprotein + Lipoyl-carrier protein E2 <=> Glycine cleavage system H + Enzyme N6-(dihydrolipoyl)lysine (R12432, EC 2.3.1.204). Catalysed by lipoyl-[GcvH]:protein N-lipoyltransferase: CVV65_05250.

Further reactions
[Lipoyl-carrier protein E2]-N6-octanoyl-L-lysine => Enzyme N6-(dihydrolipoyl)lysine. [Lipoyl-carrier protein E2]-N6-octanoyl-L-lysine + [Fe-S] cluster scaffold protein carrying a [4Fe-4S]2+ cluster + 2 S-Adenosyl-L-methionine + 2 Reduced [2Fe-2S] ferredoxin + 8 H+ <=> Enzyme N6-(dihydrolipoyl)lysine + [Fe-S] cluster scaffold protein + 2 Hydrogen sulfide + 4 Fe2+ + 2 L-Methionine + 2 5'-Deoxyadenosine + 2 Oxidized [2Fe-2S] ferredoxin (R12423, EC 2.8.1.8). Catalysed by lipoyl synthase: lipA.
Links Enzyme N6-(dihydrolipoyl)lysine + 2-Methylpropanoyl-CoA and [Dihydrolipoyllysine-residue (2-methylpropanoyl)transferase] S-(2-methylpropanoyl)dihydrolipoyllysine. 2-Methylpropanoyl-CoA + Enzyme N6-(dihydrolipoyl)lysine <=> CoA + [Dihydrolipoyllysine-residue (2-methylpropanoyl)transferase] S-(2-methylpropanoyl)dihydrolipoyllysine (R02662, EC 2.3.1.168). Catalysed by 2-oxoisovalerate dehydrogenase E2 component (dihydrolipoyl transacylase): CVV65_09720.
Links Enzyme N6-(dihydrolipoyl)lysine + (S)-2-Methylbutanoyl-CoA and [Dihydrolipoyllysine-residue (2-methylpropanoyl)transferase] S-(2-methylbutanoyl)dihydrolipoyllysine. (S)-2-Methylbutanoyl-CoA + Enzyme N6-(dihydrolipoyl)lysine <=> CoA + [Dihydrolipoyllysine-residue (2-methylpropanoyl)transferase] S-(2-methylbutanoyl)dihydrolipoyllysine (R03174, EC 2.3.1.168). Catalysed by 2-oxoisovalerate dehydrogenase E2 component (dihydrolipoyl transacylase): CVV65_09720.
Links Enzyme N6-(dihydrolipoyl)lysine + 3-Methylbutanoyl-CoA and [Dihydrolipoyllysine-residue (2-methylpropanoyl)transferase] S-(3-methylbutanoyl)dihydrolipoyllysine. 3-Methylbutanoyl-CoA + Enzyme N6-(dihydrolipoyl)lysine <=> CoA + [Dihydrolipoyllysine-residue (2-methylpropanoyl)transferase] S-(3-methylbutanoyl)dihydrolipoyllysine (R04097, EC 2.3.1.168). Catalysed by 2-oxoisovalerate dehydrogenase E2 component (dihydrolipoyl transacylase): CVV65_09720.
[Glycine cleavage system H]-N6-octanoyl-L-lysine <=> Dihydrolipoylprotein (R12691). Catalysed by lipoyl synthase: CVV65_12400; lipoyl synthase: CVV65_12405.
2-Oxoglutarate + Thiamin diphosphate => 3-Carboxy-1-hydroxypropyl-ThPP. 2-Oxoglutarate + Thiamin diphosphate <=> 3-Carboxy-1-hydroxypropyl-ThPP + CO2 (R00621, EC 1.2.4.2). Catalysed by 2-oxoglutarate dehydrogenase E1 component: CVV65_09410.
3-Carboxy-1-hydroxypropyl-ThPP + Enzyme N6-(lipoyl)lysine <=> [Dihydrolipoyllysine-residue succinyltransferase] S-succinyldihydrolipoyllysine + Thiamin diphosphate (R03316, EC 1.2.4.2). Catalysed by 2-oxoglutarate dehydrogenase E1 component: CVV65_09410.
Links Thiamin diphosphate + 3-Methyl-2-oxobutanoic acid and 2-Methyl-1-hydroxypropyl-ThPP. 3-Methyl-2-oxobutanoic acid + Thiamin diphosphate <=> 2-Methyl-1-hydroxypropyl-ThPP + CO2 (R07599, EC 1.2.4.4). Catalysed by 2-oxoisovalerate dehydrogenase E1 component subunit alpha: CVV65_09730; 2-oxoisovalerate dehydrogenase E1 component subunit beta: CVV65_09725.
Links 2-Methyl-1-hydroxypropyl-ThPP + Enzyme N6-(lipoyl)lysine and Thiamin diphosphate + [Dihydrolipoyllysine-residue (2-methylpropanoyl)transferase] S-(2-methylpropanoyl)dihydrolipoyllysine. 2-Methyl-1-hydroxypropyl-ThPP + Enzyme N6-(lipoyl)lysine <=> [Dihydrolipoyllysine-residue (2-methylpropanoyl)transferase] S-(2-methylpropanoyl)dihydrolipoyllysine + Thiamin diphosphate (R07600, EC 1.2.4.4). Catalysed by 2-oxoisovalerate dehydrogenase E1 component subunit alpha: CVV65_09730; 2-oxoisovalerate dehydrogenase E1 component subunit beta: CVV65_09725.
Links Thiamin diphosphate + 4-Methyl-2-oxopentanoate and 3-Methyl-1-hydroxybutyl-ThPP. 4-Methyl-2-oxopentanoate + Thiamin diphosphate <=> 3-Methyl-1-hydroxybutyl-ThPP + CO2 (R07601, EC 1.2.4.4). Catalysed by 2-oxoisovalerate dehydrogenase E1 component subunit alpha: CVV65_09730; 2-oxoisovalerate dehydrogenase E1 component subunit beta: CVV65_09725.
Links 3-Methyl-1-hydroxybutyl-ThPP + Enzyme N6-(lipoyl)lysine and Thiamin diphosphate + [Dihydrolipoyllysine-residue (2-methylpropanoyl)transferase] S-(3-methylbutanoyl)dihydrolipoyllysine. 3-Methyl-1-hydroxybutyl-ThPP + Enzyme N6-(lipoyl)lysine <=> [Dihydrolipoyllysine-residue (2-methylpropanoyl)transferase] S-(3-methylbutanoyl)dihydrolipoyllysine + Thiamin diphosphate (R07602, EC 1.2.4.4). Catalysed by 2-oxoisovalerate dehydrogenase E1 component subunit alpha: CVV65_09730; 2-oxoisovalerate dehydrogenase E1 component subunit beta: CVV65_09725.
Links Thiamin diphosphate + (S)-3-Methyl-2-oxopentanoic acid and 2-Methyl-1-hydroxybutyl-ThPP. (S)-3-Methyl-2-oxopentanoic acid + Thiamin diphosphate <=> 2-Methyl-1-hydroxybutyl-ThPP + CO2 (R07603, EC 1.2.4.4). Catalysed by 2-oxoisovalerate dehydrogenase E1 component subunit alpha: CVV65_09730; 2-oxoisovalerate dehydrogenase E1 component subunit beta: CVV65_09725.
Links 2-Methyl-1-hydroxybutyl-ThPP + Enzyme N6-(lipoyl)lysine and Thiamin diphosphate + [Dihydrolipoyllysine-residue (2-methylpropanoyl)transferase] S-(2-methylbutanoyl)dihydrolipoyllysine. 2-Methyl-1-hydroxybutyl-ThPP + Enzyme N6-(lipoyl)lysine <=> [Dihydrolipoyllysine-residue (2-methylpropanoyl)transferase] S-(2-methylbutanoyl)dihydrolipoyllysine + Thiamin diphosphate (R07604, EC 1.2.4.4). Catalysed by 2-oxoisovalerate dehydrogenase E1 component subunit alpha: CVV65_09730; 2-oxoisovalerate dehydrogenase E1 component subunit beta: CVV65_09725.
[Dihydrolipoyllysine-residue succinyltransferase] S-glutaryldihydrolipoyllysine => Enzyme N6-(dihydrolipoyl)lysine + Glutaryl-CoA. Glutaryl-CoA + Enzyme N6-(dihydrolipoyl)lysine <=> CoA + [Dihydrolipoyllysine-residue succinyltransferase] S-glutaryldihydrolipoyllysine (R02571, EC 2.3.1.61). Catalysed by 2-oxoglutarate dehydrogenase E2 component (dihydrolipoamide succinyltransferase): CVV65_09415.
[Dihydrolipoyllysine-residue succinyltransferase] S-succinyldihydrolipoyllysine => Succinyl-CoA + Enzyme N6-(dihydrolipoyl)lysine. Succinyl-CoA + Enzyme N6-(dihydrolipoyl)lysine <=> CoA + [Dihydrolipoyllysine-residue succinyltransferase] S-succinyldihydrolipoyllysine (R02570, EC 2.3.1.61). Catalysed by 2-oxoglutarate dehydrogenase E2 component (dihydrolipoamide succinyltransferase): CVV65_09415.
(R)-Lipoate => Lipoyl-AMP. ATP + (R)-Lipoate <=> Diphosphate + Lipoyl-AMP (R07770, EC 6.3.1.20). Catalysed by lipoate---protein ligase: CVV65_12450.
Octanoic acid => [Lipoyl-carrier protein E2]-N6-octanoyl-L-lysine. ATP + Octanoic acid + Lipoyl-carrier protein E2 <=> [Lipoyl-carrier protein E2]-N6-octanoyl-L-lysine + AMP + Diphosphate (R12429, EC 6.3.1.20). Catalysed by lipoate---protein ligase: CVV65_12450.
(R)-Lipoate => Lipoylprotein. ATP + (R)-Lipoate + Glycine cleavage system H <=> Lipoylprotein + AMP + Diphosphate (R12433, EC 6.3.1.20). Catalysed by lipoate---protein ligase: CVV65_12450.
Dihydrolipoate => Dihydrolipoyl-AMP. ATP + Dihydrolipoate <=> Dihydrolipoyl-AMP + Diphosphate (R12434). Catalysed by lipoate---protein ligase: CVV65_12450.
(R)-Lipoate => Enzyme N6-(lipoyl)lysine. ATP + (R)-Lipoate + Lipoyl-carrier protein E2 <=> Enzyme N6-(lipoyl)lysine + AMP + Diphosphate (R12449, EC 6.3.1.20). Catalysed by lipoate---protein ligase: CVV65_12450.

Modules complete in this genome
Glycine cleavage system (M00621)
Pyruvate oxidation, pyruvate => acetyl-CoA (M00307)
Lipoic acid biosynthesis, animals and bacteria, octanoyl-ACP => dihydrolipoyl-H => dihydrolipoyl-E2 (M00883)
